DUMP biosynthesis in Halorubrum tropicale

Class: Pyrimidine metabolism. Proteins placed by automatic annotation (unreviewed entries).

Sub-pathway: dUMP from dCTP (dUTP route)
Step 1 of 2: dCTP deaminase (EC 3.5.4.13). Genes: dcd (AMR74_08860, A0A0M9AQ11)
  dCTP + H2O + H(+) = dUTP + NH4(+) [RHEA:22680]
